Target: Mifl2
Organism: Rattus norvegicus (translated from human by orthology)
Evidence: text mining, prediction, high-throughput screens or automatic expansion of pathway diagrams; not curated as such by hand
Identifier: D3ZE63

Text-mined or predicted regulation:
1. Cebpd (CCAAT/enhancer-binding protein delta) represses transcription of Mifl2 [GEREDB; PMID 18703634]
2. Maf induces transcription of Mifl2 [ExTRI; PMID 378418]
3. Pax3 induces transcription of Mifl2 [ExTRI; PMID 18034423]
4. Tp53 (Cellular tumor antigen p53) induces transcription of Mifl2 [ExTRI, RegNetwork, TRED, DoRothEA confidence D; PMID 12239594]
5. Transcription factors without a cited paper, each regulates transcription of Mifl2: A0A0G2JSI8, A0A8I6A7Z0, A6KCU0, Rara [RegNetwork, TRED, DoRothEA confidence D]; A0A8I5ZMQ8 [ENCODE-proximal, PAZAR, DoRothEA confidence D]; E2f4, Egr1, Ets1, Hnf4a, Mitf, Tfap2c [PAZAR, DoRothEA confidence D]; Ep300 [ENCODE-distal]